# Homologous recombination - Esox lucius (northern pike)
KEGG pathway els03440
Organism: Esox lucius (northern pike) (Eukaryotes > Animals > Fishes > other Teleostei)
Genes are placed on KEGG's reference pathway by orthology. The organism may not use every step.
Class: Genetic Information Processing > Replication and repair

Homologous recombination (HR) is essential for the accurate repair of DNA double-strand breaks (DSBs), potentially lethal lesions. HR takes place in the late S-G2 phase of the cell cycle and involves the generation of a single-stranded region of DNA, followed by strand invasion, formation of a Holliday junction, DNA synthesis using the intact strand as a template, branch migration and resolution. It is investigated that RecA/Rad51 family proteins play a central role. The breast cancer susceptibility protein Brca2 and the RecQ helicase BLM (Bloom syndrome mutated) are tumor suppressors that maintain genome integrity, at least in part, through HR.

[Interactions and regulation (reference wiring, genes placed by orthology)]
  atm phosphorylates brca1.
  brca1 binds brip1, bard1, rbbp8, palb2 and abraxas1.
  brca1 is linked to brca2 and sem1 (relation type not given).
  rbbp8 binds mre11a.
  brip1 binds topbp1.
  brca2 binds sem1.
  palb2 binds brca2.
  rad50 binds mre11a and rbbp8.
  rad50 is linked to nbn (relation type not given).
  babam1 binds babam2, brcc3 and abraxas1.
  babam1 is linked to uimc1 (relation type not given).
  sycp3/105016823 [SYCP3] inhibits brca2.

[Genes]
  pnpt1 (105010519): polyribonucleotide nucleotidyltransferase 1, mitochondrial [K00962; EC 2.7.7.8]
  cdk1 (105010542): cyclin-dependent kinase 1 [K02087; EC 2.7.11.22, 2.7.11.23]
  cdk2 (105016957): cyclin-dependent kinase 2 [K02206; EC 2.7.11.22]
  mcm5 (105013171): DNA replication licensing factor MCM5 [K02209; EC 5.6.2.3]
  mcm7 (105007427): DNA replication licensing factor MCM7 [K02210; EC 5.6.2.3]
  mcm4 (105019516): DNA replication licensing factor MCM4 isoform X1 [K02212; EC 5.6.2.3]
  chek1 (105009476): serine/threonine-protein kinase Chk1 [K02216; EC 2.7.11.1]
  pold1 (105029055): DNA polymerase delta catalytic subunit [K02327; EC 2.7.7.7]
  pold2 (105014404): DNA polymerase delta subunit 2 [K02328]
  mcm2 (105006273): DNA replication licensing factor MCM2 [K02540; EC 5.6.2.3]
  mcm3 (105018032): DNA replication licensing factor MCM3 [K02541; EC 5.6.2.3]
  mcm3l (105026399): maternal DNA replication licensing factor mcm3 [K02541; EC 5.6.2.3]
  mcm6 (105021311): DNA replication licensing factor MCM6 [K02542; EC 5.6.2.3]
  mcm6l (105024246): maternal DNA replication licensing factor mcm6 [K02542; EC 5.6.2.3]
  rad1 (105031366): cell cycle checkpoint protein RAD1 [K02830; EC 3.1.11.2]
  ssbp1 (105025665): single-stranded DNA-binding protein, mitochondrial [K03111]
  top3b (105014540): DNA topoisomerase 3-beta-1 [K03165; EC 5.6.2.1]
  top3a (105030479): DNA topoisomerase 3-alpha [K03165; EC 5.6.2.1]
  pold3 (105010836): DNA polymerase delta subunit 3 [K03504]
  pold4 (105022875): DNA polymerase delta subunit 4 [K03505]
  tp53 (105008589): cellular tumor antigen p53-like isoform X1 [K04451]
  105020676: cellular tumor antigen p53 [K04451]
  rad51 (105017607): DNA repair protein RAD51 homolog 1 [K04482]
  atm (105021770): serine-protein kinase ATM isoform X1 [K04728; EC 2.7.11.1]
  atr (105019805): serine/threonine-protein kinase ATR isoform X1 [K06640; EC 2.7.11.1]
  chek2 (105014423): serine/threonine-protein kinase Chk2 [K06641; EC 2.7.11.1]
  rad17 (105025397): cell cycle checkpoint protein RAD17 [K06662]
  rpa1 (105022935): replication protein A 70 kDa DNA-binding subunit [K07466]
  105028498: replication protein A 70 kDa DNA-binding subunit isoform X1 [K07466]
  mlh1 (105005798): DNA mismatch repair protein Mlh1 isoform X1 [K08734]
  msh6 (105028409): DNA mismatch repair protein Msh6 [K08737]
  brca2 (105007503): breast cancer type 2 susceptibility protein isoform X1 [K08775]
  mus81 (105029477): crossover junction endonuclease MUS81 isoform X1 [K08991; EC 3.1.22.-]
  slx4 (105012110): structure-specific endonuclease subunit SLX4 isoform X1 [K10484]
  ube2nb (105005930): ubiquitin-conjugating enzyme E2 N [K10580; EC 2.3.2.23]
  ube2na (105022147): ubiquitin-conjugating enzyme E2 N [K10580; EC 2.3.2.23]
  herc2 (105027381): E3 ubiquitin-protein ligase HERC2 isoform X1 [K10595; EC 2.3.2.26]
  brca1 (105030602): breast cancer type 1 susceptibility protein isoform X1 [K10605; EC 2.3.2.27]
  rad18 (105017026): E3 ubiquitin-protein ligase RAD18 isoform X2 [K10627; EC 2.3.2.27]
  rnf8 (105015317): E3 ubiquitin-protein ligase RNF8 isoform X1 [K10667; EC 2.3.2.27]
  bard1 (105016143): BRCA1-associated RING domain protein 1 [K10683]
  ube2v1 (105016719): ubiquitin-conjugating enzyme E2 variant 1 isoform X1 [K10704]
  ube2v2 (105019525): ubiquitin-conjugating enzyme E2 variant 2 [K10704]
  topbp1 (105027605): DNA topoisomerase 2-binding protein 1 [K10728]
  recql4 (105022835): ATP-dependent DNA helicase Q4 isoform X1 [K10730; EC 5.6.2.4]
  rpa2 (105006565): replication protein A 32 kDa subunit [K10739]
  rpa3 (105012379): replication protein A 14 kDa subunit [K10740]
  dna2 (105021325): DNA replication ATP-dependent helicase/nuclease DNA2 isoform X1 [K10742; EC 5.6.2.3, 3.1.-.-]
  exo1 (105023232): exonuclease 1 isoform X3 [K10746; EC 3.1.-.-]
  lig1 (105024554): DNA ligase 1 [K10747; EC 6.5.1.1, 6.5.1.6, 6.5.1.7]
  mre11a (105024987): double-strand break repair protein MRE11 [K10865]
  rad50 (105011230): LOW QUALITY PROTEIN: DNA repair protein RAD50 [K10866; EC 3.6.-.-]
  nbn (105029237): nibrin isoform X1 [K10867]
  rad51b (105017569): DNA repair protein RAD51 homolog 2 isoform X1 [K10869]
  rad51c (105011104): DNA repair protein RAD51 homolog 3 [K10870]
  rad51d (105011065): DNA repair protein RAD51 homolog 4 [K10871]
  rad52 (105022162): DNA repair protein RAD52 homolog isoform X2 [K10873]
  rad54l (105011887): DNA repair and recombination protein RAD54-like [K10875; EC 5.6.2.-]
  rad54b (105018922): DNA repair and recombination protein RAD54B [K10877; EC 5.6.2.-]
  xrcc2 (105019548): DNA repair protein XRCC2 [K10879]
  xrcc3 (105017656): DNA repair protein XRCC3 [K10880]
  sem1 (105030262): 26S proteasome complex subunit SEM1 [K10881]
  eme1 (105007197): crossover junction endonuclease EME1 [K10882; EC 3.1.22.-]
  fancm (105016002): Fanconi anemia group M protein isoform X1 [K10896]
  palb2 (105027482): partner and localizer of BRCA2 [K10897]
  wrn (105021732): Werner syndrome ATP-dependent helicase isoform X1 [K10900; EC 5.6.2.4]
  blm (105025675): Bloom syndrome protein isoform X1 [K10901; EC 5.6.2.4]
  recql5 (105012902): ATP-dependent DNA helicase Q5 isoform X1 [K10902; EC 5.6.2.4]
  hus1 (105019563): checkpoint protein HUS1 isoform X1 [K10903]
  atrip (105013510): ATR-interacting protein isoform X1 [K10905]
  rmi1 (105014451): recQ-mediated genome instability protein 1 [K10990]
  rad9a (105028603): cell cycle checkpoint control protein RAD9A [K10994; EC 3.1.11.2]
  rtel1 (105013912): regulator of telomere elongation helicase 1 isoform X2 [K11136; EC 5.6.2.3]
  pds5b (105008238): sister chromatid cohesion protein PDS5 [K11267]
  pds5a (105008857): sister chromatid cohesion protein PDS5 [K11267]
  105009135: sister chromatid cohesion protein PDS5 [K11267]
  105021281: histone H1.0-B [K11275]
  114834242: histone H1 [K11275]
  114838743: histone H1-like [K11275]
  114838763: histone H1 [K11275]
  114838768: histone H1-like [K11275]
  114838788: histone H1-like [K11275]
  114838795: histone H1 [K11275]
  brcc3 (105028082): lys-63-specific deubiquitinase BRCC36 [K11864; EC 3.4.19.-]
  babam2 (105023284): BRISC and BRCA1-A complex member 2 isoform X2 [K12173]
  slx1b (105020774): structure-specific endonuclease subunit slx1-like [K15078; EC 3.6.1.-]
  pif1 (105024112): LOW QUALITY PROTEIN: ATP-dependent DNA helicase PIF1 [K15255; EC 5.6.2.3]
  gen1 (105030644): flap endonuclease GEN homolog 1 [K15338; EC 3.1.-.-]
  brip1 (105009514): Fanconi anemia group J protein [K15362; EC 5.6.2.3]
  pias4a (105011558): E3 SUMO-protein ligase PIAS4 [K16065; EC 2.3.2.27]
  105016823: synaptonemal complex protein 3 [K19528]
  sycp3 (105018406): synaptonemal complex protein 3 [K19528]
  rbbp8 (105031589): DNA endonuclease RBBP8 isoform X1 [K20773; EC 3.1.-.-]
  abraxas1 (105014722): BRCA1-A complex subunit Abraxas 1 [K20774]
  uimc1 (105011127): BRCA1-A complex subunit RAP80 isoform X1 [K20775]
  babam1 (105011998): BRISC and BRCA1-A complex member 1 isoform X2 [K20776]
  rnf168 (105026805): E3 ubiquitin-protein ligase RNF168 [K20779; EC 2.3.2.31]
  mdc1 (105019227): mediator of DNA damage checkpoint protein 1 isoform X1 [K20780]
  tp53bp1 (105014977): tumor suppressor p53-binding protein 1 [K20915]
  nsmce2 (105023506): E3 SUMO-protein ligase NSE2 isoform X1 [K22756; EC 2.3.2.-]
  fignl1 (105026553): fidgetin-like protein 1 [K22766; EC 5.6.2.-]
  smc5 (105015050): structural maintenance of chromosomes protein 5 [K22803]
  smc6 (105015403): structural maintenance of chromosomes protein 6 isoform X1 [K22804]
  smc6 (105030643): structural maintenance of chromosomes protein 6 [K22804]
  spidr (105019506): DNA repair-scaffolding protein [K22806]
  nsmce1 (105013405): non-structural maintenance of chromosomes element 1 homolog isoform X1 [K22817; EC 2.3.2.27]
  ndnl2 (105013509): non-structural maintenance of chromosomes element 3 homolog isoform X1 [K22823]
  nsmce4a (105027999): non-structural maintenance of chromosomes element 4 homolog A-like isoform X1 [K22825]
  zswim7 (105027550): zinc finger SWIM domain-containing protein 7 [K25770]
  swsap1 (105013432): ATPase SWSAP1 isoform X1 [K25771]
  slf1 (105027583): SMC5-SMC6 complex localization factor protein 1 isoform X1 [K26126]
  slf2 (105021388): uncharacterized protein LOC105021388 isoform X1 [K26127]
